Lipoprotein biosynthesis (signal peptide cleavage) in Bordetella genomosp. 9

Class: Protein modification. Proteins placed by automatic annotation (unreviewed entries).

Other members. Genes: lspA (CAL13_08575, A0A1W6YYU4), lspA (CAL26_16985, A0A261R3Y4)
